Acarbose and validamycin biosynthesis - Shigella sp. PAMC 28760
KEGG pathway shq00525
Organism: Shigella sp. PAMC 28760 (Prokaryotes > Bacteria > Enterobacteria > Shigella)
Genes are placed on KEGG's reference pathway by orthology. The organism may not use every step.
Class: Metabolism > Biosynthesis of other secondary metabolites

Reactions
  D-Glucose 1-phosphate => dTDP-glucose. dTTP + D-Glucose 1-phosphate <=> Diphosphate + dTDP-glucose (R02328, EC 2.7.7.24). Catalysed by glucose-1-phosphate thymidylyltransferase: A0259_00400, A0259_14030.
  dTDP-glucose => dTDP-4-oxo-6-deoxy-D-glucose. dTDP-glucose <=> dTDP-4-oxo-6-deoxy-D-glucose + H2O (R06513, EC 4.2.1.46). Catalysed by dTDP-glucose 4,6-dehydratase: A0259_00395, A0259_14040.

Compounds on the reference map, across all species
D-Glucose 1-phosphate; dTDP-glucose; dTDP-4-amino-4,6-dideoxy-D-glucose; Acarbose; dTDP-4-oxo-6-deoxy-D-glucose; Validamycin A; 2-epi-5-epi-Valiolone; 2-epi-5-epi-Valiolone 7-phosphate; 5-epi-Valiolone 7-phosphate; 5-epi-Valiolone; 2-Keto-5-epi-valiolone; Valienone; Valienone 7-phosphate; Salbostatin; Cetoniacytone A; Validoxylamine A; alpha-D-Sedoheptulopyranose 7-phosphate; Acarbose 7IV-phosphate; 5-epi-Valiolol 7-phosphate; 1-epi-Valienol 7-phosphate; 1,7-Diphospho-1-epi-valienol; NDP-1-epi-valienol 7-phosphate; dTDP-acarviose-7-phosphate; 1-epi-Valienol 1-phosphate; NDP-1-epi-valienol; Salbostatin 6'-phosphate; Validamine 7-phosphate; Validone 7-phosphate; Validoxylamine A 7'-phosphate; 2-Amino-5-epi-valiolone; 2-Aminovalienone; Cetoniacytone B; Validamycin B; Valienol 1-phosphate; GDP-valienol; Valienol 7-phosphate

Related pathways
  Pentose phosphate pathway; Amino sugar and nucleotide sugar metabolism
